Vesicle trafficking > post-Golgi trafficking > target membrane fusion > membrane fusion complexes > Qc-type SNARE components > Bs14-group component
Micromonas commoda, MapMan bin assignment (PLAZA 5.0)

Identifier: 22.3.5.1.4.4
Parent bin: Vesicle trafficking > post-Golgi trafficking > target membrane fusion > membrane fusion complexes > Qc-type SNARE components

Genes assigned to this bin (2):
- MCO01G105
- MCO11G826
